RNA biosynthesis > DNA-dependent RNA polymerase (Pol) complexes > Pol V catalytic components > subunit 1
Eragrostis curvula, MapMan bin assignment (PLAZA 5.0)

Identifier: 15.1.5.1
Parent bin: RNA biosynthesis > DNA-dependent RNA polymerase (Pol) complexes > Pol V catalytic components

Genes assigned to this bin (1):
- EJB05_18942
